# Integrated stress response (ISR) signaling pathway - Planctomyces sp. SH-PL62
KEGG pathway plh04156
Organism: Planctomyces sp. SH-PL62 (Prokaryotes > Bacteria > Planctomycetota > Planctomyces)
Projected from a reference pathway through KEGG orthologs, so not all of it need apply to this organism.
Class: Cellular Processes > Cell growth and death

Genes:
  htpG (VT85_03200): Chaperone protein HtpG [K04079]
  VT85_02585: tRNA-Met [K14230]
  VT85_02590: tRNA-Met [K14230]
  VT85_18940: tRNA-Met [K14230]
  dnaK_2 (VT85_07610): Chaperone protein DnaK [K04043]
  dnaK_3 (VT85_07620): Chaperone protein DnaK [K04043]
  dnaK_4 (VT85_16785): Chaperone protein DnaK [K04043]
  groL1 (VT85_02890): 60 kDa chaperonin 1 [K04077; EC 5.6.1.7]
  groL5 (VT85_20930): 60 kDa chaperonin 5 [K04077; EC 5.6.1.7]
  groL (VT85_20940): 60 kDa chaperonin [K04077; EC 5.6.1.7]
